L-threonine degradation via propanoate pathway in Scandinavium goeteborgense

Class: Amino-acid degradation. Proteins placed by automatic annotation (unreviewed entries).

Sub-pathway: propanoate from L-threonine
Step 1 of 4: threonine ammonia-lyase (EC 4.3.1.19); L-serine ammonia-lyase (EC 4.3.1.17). Genes: EC847_10594 (A0A4R6EII5)
  L-threonine = 2-oxobutanoate + NH4(+) [RHEA:22108]
  L-serine = pyruvate + NH4(+) [RHEA:19169]
Step 4 of 4: propionate kinase (EC 2.7.2.15). Genes: tdcD (EC847_10592, A0A4R6EKZ4)
  propanoate + ATP = propanoyl phosphate + ADP [RHEA:23148]
